# Pavir.9KG336200 targets (part 3 of 4)

Organism: Panicum virgatum
Source: PlantRegMap
Method: promoter motif matches that lie in conserved elements or pass the FunTFBS conservation filter

Targets with a motif in a conserved element, continued:
Pavir.3KG394000, Pavir.3KG396300, Pavir.3KG397400, Pavir.3KG397900, Pavir.3KG399700, Pavir.3KG401700, Pavir.3KG404300, Pavir.3KG404700, Pavir.3KG405200, Pavir.3KG408300, Pavir.3KG411300, Pavir.3KG413500, Pavir.3KG424900, Pavir.3KG425000, Pavir.3KG430300, Pavir.3KG430400, Pavir.3KG430800, Pavir.3KG430900, Pavir.3KG432300, Pavir.3KG434400, Pavir.3KG435500, Pavir.3KG436400, Pavir.3KG442900, Pavir.3KG443300, Pavir.3KG443400,
Pavir.3KG445000, Pavir.3KG445800, Pavir.3KG446800, Pavir.3KG448300, Pavir.3KG448400, Pavir.3KG452300, Pavir.3KG453100, Pavir.3KG454800, Pavir.3KG456000, Pavir.3KG457800, Pavir.3KG457900, Pavir.3KG460300, Pavir.3KG461800, Pavir.3KG468900, Pavir.3KG471100, Pavir.3KG476500, Pavir.3KG476600, Pavir.3KG477100, Pavir.3KG477200, Pavir.3KG477800, Pavir.3KG483100, Pavir.3KG484100, Pavir.3KG486600, Pavir.3KG490200, Pavir.3KG490300,
Pavir.3KG493200, Pavir.3KG496500, Pavir.3KG498200, Pavir.3KG499000, Pavir.3KG504700, Pavir.3KG507000, Pavir.3KG507100, Pavir.3KG512500, Pavir.3KG513200, Pavir.3KG514200, Pavir.3KG514800, Pavir.3KG520900, Pavir.3KG524100, Pavir.3KG524800, Pavir.3KG525200, Pavir.3KG528300, Pavir.3KG532900, Pavir.3KG534900, Pavir.3KG535000, Pavir.3KG535400, Pavir.3KG535500, Pavir.3KG537500, Pavir.3KG537700, Pavir.3KG537800, Pavir.3KG539900,
Pavir.3KG540900, Pavir.3KG541000, Pavir.3KG541700, Pavir.3KG543000, Pavir.3KG544100, Pavir.3KG546800, Pavir.3KG548600, Pavir.3KG548900, Pavir.3KG549600, Pavir.3KG551900, Pavir.3KG552100, Pavir.3KG554200, Pavir.3KG559500, Pavir.3KG559600, Pavir.3KG559700, Pavir.3KG565000, Pavir.3KG571600, Pavir.3KG571700, Pavir.3NG003500, Pavir.3NG005800, Pavir.3NG006500, Pavir.3NG009600, Pavir.3NG013400, Pavir.3NG013500, Pavir.3NG015100,
Pavir.3NG020300, Pavir.3NG020500, Pavir.3NG021100, Pavir.3NG023300, Pavir.3NG023900, Pavir.3NG026400, Pavir.3NG026800, Pavir.3NG030000, Pavir.3NG034800, Pavir.3NG045800, Pavir.3NG047900, Pavir.3NG054300, Pavir.3NG054400, Pavir.3NG059300, Pavir.3NG059400, Pavir.3NG059800, Pavir.3NG061400, Pavir.3NG065200, Pavir.3NG067200, Pavir.3NG067500, Pavir.3NG071500, Pavir.3NG072700, Pavir.3NG074300, Pavir.3NG077200, Pavir.3NG079900,
Pavir.3NG081500, Pavir.3NG084500, Pavir.3NG088900, Pavir.3NG096900, Pavir.3NG098300, Pavir.3NG100500, Pavir.3NG105400, Pavir.3NG115900, Pavir.3NG117600, Pavir.3NG123700, Pavir.3NG128500, Pavir.3NG131100, Pavir.3NG131600, Pavir.3NG135200, Pavir.3NG137500, Pavir.3NG138200, Pavir.3NG138800, Pavir.3NG138900, Pavir.3NG142000, Pavir.3NG142700, Pavir.3NG146100, Pavir.3NG150600, Pavir.3NG153300, Pavir.3NG163400, Pavir.3NG168900,
Pavir.3NG176100, Pavir.3NG187000, Pavir.3NG188400, Pavir.3NG190500, Pavir.3NG195000, Pavir.3NG197200, Pavir.3NG202800, Pavir.3NG206000, Pavir.3NG209900, Pavir.3NG212300, Pavir.3NG216200, Pavir.3NG222200, Pavir.3NG223900, Pavir.3NG226500, Pavir.3NG226600, Pavir.3NG228700, Pavir.3NG233100, Pavir.3NG234700, Pavir.3NG240700, Pavir.3NG244400, Pavir.3NG255100, Pavir.3NG255700, Pavir.3NG261800, Pavir.3NG272700, Pavir.3NG273000,
Pavir.3NG273700, Pavir.3NG277000, Pavir.3NG283100, Pavir.3NG283400, Pavir.3NG283500, Pavir.3NG284600, Pavir.3NG286500, Pavir.3NG289100, Pavir.3NG290200, Pavir.3NG292300, Pavir.3NG300300, Pavir.3NG304100, Pavir.3NG305500, Pavir.3NG305900, Pavir.3NG306000, Pavir.3NG309900, Pavir.3NG310000, Pavir.3NG310400, Pavir.3NG311200, Pavir.3NG312400, Pavir.3NG314400, Pavir.3NG314500, Pavir.3NG316700, Pavir.3NG319100, Pavir.3NG328800,
Pavir.4KG001100, Pavir.4KG002900, Pavir.4KG003000, Pavir.4KG011700, Pavir.4KG013600, Pavir.4KG017000, Pavir.4KG020200, Pavir.4KG020800, Pavir.4KG021500, Pavir.4KG022500, Pavir.4KG024400, Pavir.4KG030200, Pavir.4KG032600, Pavir.4KG036900, Pavir.4KG037000, Pavir.4KG039500, Pavir.4KG041300, Pavir.4KG044800, Pavir.4KG050400, Pavir.4KG053200, Pavir.4KG053400, Pavir.4KG062100, Pavir.4KG063800, Pavir.4KG067200, Pavir.4KG067300,
Pavir.4KG072100, Pavir.4KG077100, Pavir.4KG077900, Pavir.4KG083400, Pavir.4KG090000, Pavir.4KG091400, Pavir.4KG093600, Pavir.4KG094300, Pavir.4KG094400, Pavir.4KG099000, Pavir.4KG107600, Pavir.4KG113600, Pavir.4KG133700, Pavir.4KG134800, Pavir.4KG138900, Pavir.4KG152400, Pavir.4KG152600, Pavir.4KG156000, Pavir.4KG157900, Pavir.4KG158900, Pavir.4KG159100, Pavir.4KG166600, Pavir.4KG171900, Pavir.4KG172100, Pavir.4KG173000,
Pavir.4KG174100, Pavir.4KG182200, Pavir.4KG183800, Pavir.4KG192500, Pavir.4KG192600, Pavir.4KG192700, Pavir.4KG195500, Pavir.4KG196000, Pavir.4KG198300, Pavir.4KG199400, Pavir.4KG215900, Pavir.4KG221300, Pavir.4KG222200, Pavir.4KG225700, Pavir.4KG227800, Pavir.4KG231500, Pavir.4KG232100, Pavir.4KG234200, Pavir.4KG234600, Pavir.4KG238400, Pavir.4KG241900, Pavir.4KG245900, Pavir.4KG246400, Pavir.4KG247500, Pavir.4KG248100,
Pavir.4KG253000, Pavir.4KG253200, Pavir.4KG253300, Pavir.4KG254000, Pavir.4KG257900, Pavir.4KG264200, Pavir.4KG267800, Pavir.4KG269400, Pavir.4KG270600, Pavir.4KG279600, Pavir.4KG285300, Pavir.4KG286300, Pavir.4KG287700, Pavir.4KG294100, Pavir.4KG300300, Pavir.4KG304800, Pavir.4KG305600, Pavir.4KG306000, Pavir.4KG307900, Pavir.4KG308300, Pavir.4KG309500, Pavir.4KG309600, Pavir.4KG309700, Pavir.4KG313200, Pavir.4KG315000,
Pavir.4KG317100, Pavir.4KG317600, Pavir.4KG319000, Pavir.4KG324300, Pavir.4KG325000, Pavir.4KG326300, Pavir.4KG326700, Pavir.4KG327300, Pavir.4KG327800, Pavir.4KG329700, Pavir.4KG329800, Pavir.4KG330300, Pavir.4KG332700, Pavir.4KG333300, Pavir.4KG338200, Pavir.4KG342200, Pavir.4KG344800, Pavir.4KG344900, Pavir.4KG349700, Pavir.4KG353200, Pavir.4KG356400, Pavir.4KG357300, Pavir.4KG360000, Pavir.4KG362700, Pavir.4KG364000,
Pavir.4KG366900, Pavir.4KG369500, Pavir.4KG372900, Pavir.4KG373600, Pavir.4KG374700, Pavir.4KG375100, Pavir.4KG375500, Pavir.4KG379200, Pavir.4KG384000, Pavir.4KG384200, Pavir.4KG385000, Pavir.4KG385400, Pavir.4KG385700, Pavir.4KG386800, Pavir.4KG387500, Pavir.4KG387700, Pavir.4KG388000, Pavir.4KG389700, Pavir.4KG390900, Pavir.4KG391000, Pavir.4KG392100, Pavir.4KG392200, Pavir.4KG404500, Pavir.4KG404600, Pavir.4KG405300,
Pavir.4KG407100, Pavir.4KG408000, Pavir.4NG002500, Pavir.4NG003500, Pavir.4NG003600, Pavir.4NG007800, Pavir.4NG016700, Pavir.4NG019600, Pavir.4NG020300, Pavir.4NG020400, Pavir.4NG021400, Pavir.4NG023300, Pavir.4NG025600, Pavir.4NG027700, Pavir.4NG035900, Pavir.4NG039200, Pavir.4NG041600, Pavir.4NG043000, Pavir.4NG044200, Pavir.4NG045300, Pavir.4NG057600, Pavir.4NG058800, Pavir.4NG059300, Pavir.4NG060000, Pavir.4NG062600,
Pavir.4NG065500, Pavir.4NG067300, Pavir.4NG070100, Pavir.4NG073200, Pavir.4NG073300, Pavir.4NG076600, Pavir.4NG078300, Pavir.4NG078600, Pavir.4NG079200, Pavir.4NG081000, Pavir.4NG086200, Pavir.4NG087100, Pavir.4NG090400, Pavir.4NG092900, Pavir.4NG094000, Pavir.4NG094700, Pavir.4NG098600, Pavir.4NG098700, Pavir.4NG106200, Pavir.4NG108600, Pavir.4NG111500, Pavir.4NG112600, Pavir.4NG121900, Pavir.4NG129200, Pavir.4NG140300,
Pavir.4NG146700, Pavir.4NG154400, Pavir.4NG154700, Pavir.4NG163600, Pavir.4NG164700, Pavir.4NG165100, Pavir.4NG166100, Pavir.4NG166500, Pavir.4NG169400, Pavir.4NG171700, Pavir.4NG174200, Pavir.4NG175100, Pavir.4NG175700, Pavir.4NG176700, Pavir.4NG180100, Pavir.4NG181200, Pavir.4NG184000, Pavir.4NG184200, Pavir.4NG184700, Pavir.4NG184900, Pavir.4NG186200, Pavir.4NG187900, Pavir.4NG190200, Pavir.4NG190400, Pavir.4NG196400,
Pavir.4NG196600, Pavir.4NG197800, Pavir.4NG202200, Pavir.4NG202800, Pavir.4NG204000, Pavir.4NG204100, Pavir.4NG212900, Pavir.4NG215300, Pavir.4NG215400, Pavir.4NG215500, Pavir.4NG228400, Pavir.4NG233000, Pavir.4NG238200, Pavir.4NG239600, Pavir.4NG240300, Pavir.4NG240500, Pavir.4NG240600, Pavir.4NG240900, Pavir.4NG241200, Pavir.4NG242800, Pavir.4NG242900, Pavir.4NG243000, Pavir.4NG247200, Pavir.4NG248700, Pavir.4NG249900,
Pavir.4NG254300, Pavir.4NG263300, Pavir.4NG271900, Pavir.4NG275000, Pavir.4NG277100, Pavir.4NG279100, Pavir.4NG281400, Pavir.4NG281500, Pavir.4NG281600, Pavir.4NG284300, Pavir.4NG284400, Pavir.4NG286500, Pavir.4NG286800, Pavir.4NG287200, Pavir.4NG287400, Pavir.4NG287500, Pavir.4NG288600, Pavir.4NG288700, Pavir.4NG290000, Pavir.4NG291300, Pavir.4NG291800, Pavir.4NG291900, Pavir.4NG292400, Pavir.4NG292900, Pavir.4NG293700,
Pavir.4NG297700, Pavir.4NG297900, Pavir.4NG305000, Pavir.4NG314100, Pavir.4NG316100, Pavir.4NG319900, Pavir.4NG324600, Pavir.4NG325100, Pavir.4NG327000, Pavir.4NG327400, Pavir.4NG328700, Pavir.4NG329100, Pavir.4NG329400, Pavir.4NG331900, Pavir.4NG332000, Pavir.4NG332900, Pavir.4NG333000, Pavir.4NG333500, Pavir.4NG333700, Pavir.4NG337400, Pavir.4NG339500, Pavir.5KG000300, Pavir.5KG001400, Pavir.5KG003400, Pavir.5KG003900,
Pavir.5KG005100, Pavir.5KG010800, Pavir.5KG011100, Pavir.5KG011400, Pavir.5KG011500, Pavir.5KG012900, Pavir.5KG013500, Pavir.5KG013600, Pavir.5KG014200, Pavir.5KG015700, Pavir.5KG019900, Pavir.5KG021400, Pavir.5KG026200, Pavir.5KG028600, Pavir.5KG030800, Pavir.5KG031600, Pavir.5KG032800, Pavir.5KG034000, Pavir.5KG034600, Pavir.5KG036600, Pavir.5KG044100, Pavir.5KG048700, Pavir.5KG048800, Pavir.5KG049300, Pavir.5KG052000,
Pavir.5KG052300, Pavir.5KG053300, Pavir.5KG054000, Pavir.5KG054100, Pavir.5KG055400, Pavir.5KG056100, Pavir.5KG057300, Pavir.5KG057800, Pavir.5KG058800, Pavir.5KG061900, Pavir.5KG062700, Pavir.5KG065500, Pavir.5KG069400, Pavir.5KG071600, Pavir.5KG074800, Pavir.5KG080800, Pavir.5KG082300, Pavir.5KG084000, Pavir.5KG085200, Pavir.5KG088500, Pavir.5KG089200, Pavir.5KG089600, Pavir.5KG093300, Pavir.5KG093600, Pavir.5KG095900,
Pavir.5KG096000, Pavir.5KG096400, Pavir.5KG097900, Pavir.5KG098000, Pavir.5KG099100, Pavir.5KG104500, Pavir.5KG107700, Pavir.5KG110300, Pavir.5KG112700, Pavir.5KG114000, Pavir.5KG114200, Pavir.5KG114600, Pavir.5KG115000, Pavir.5KG123200, Pavir.5KG125700, Pavir.5KG129600, Pavir.5KG135600, Pavir.5KG139200, Pavir.5KG140900, Pavir.5KG144800, Pavir.5KG147100, Pavir.5KG147200, Pavir.5KG147300, Pavir.5KG148500, Pavir.5KG149400,
Pavir.5KG152100, Pavir.5KG153100, Pavir.5KG153200, Pavir.5KG154000, Pavir.5KG154100, Pavir.5KG154600, Pavir.5KG155700, Pavir.5KG156600, Pavir.5KG156700, Pavir.5KG157200, Pavir.5KG160300, Pavir.5KG160600, Pavir.5KG162700, Pavir.5KG164000, Pavir.5KG165600, Pavir.5KG168800, Pavir.5KG169200, Pavir.5KG175400, Pavir.5KG178900, Pavir.5KG181400, Pavir.5KG183000, Pavir.5KG186000, Pavir.5KG186900, Pavir.5KG187600, Pavir.5KG188000,
Pavir.5KG190000, Pavir.5KG190100, Pavir.5KG195000, Pavir.5KG197900, Pavir.5KG199300, Pavir.5KG202500, Pavir.5KG202600, Pavir.5KG206300, Pavir.5KG208600, Pavir.5KG209100, Pavir.5KG213400, Pavir.5KG214700, Pavir.5KG214900, Pavir.5KG217600, Pavir.5KG220400, Pavir.5KG222100, Pavir.5KG223200, Pavir.5KG228000, Pavir.5KG232500, Pavir.5KG233500, Pavir.5KG245300, Pavir.5KG248200, Pavir.5KG267600, Pavir.5KG272800, Pavir.5KG276900,
Pavir.5KG280300, Pavir.5KG280400, Pavir.5KG280600, Pavir.5KG286300, Pavir.5KG286500, Pavir.5KG289100, Pavir.5KG289500, Pavir.5KG289700, Pavir.5KG289800, Pavir.5KG290300, Pavir.5KG290600, Pavir.5KG291500, Pavir.5KG296800, Pavir.5KG300100, Pavir.5KG300500, Pavir.5KG313500, Pavir.5KG313600, Pavir.5KG315500, Pavir.5KG315600, Pavir.5KG316200, Pavir.5KG317600, Pavir.5KG317900, Pavir.5KG321300, Pavir.5KG323100, Pavir.5KG325000,
Pavir.5KG327800, Pavir.5KG331000, Pavir.5KG331500, Pavir.5KG335400, Pavir.5KG336600, Pavir.5KG337800, Pavir.5KG341500, Pavir.5KG342500, Pavir.5KG344300, Pavir.5KG344400, Pavir.5KG344500, Pavir.5KG347400, Pavir.5KG352600, Pavir.5KG353000, Pavir.5KG353800, Pavir.5KG356700, Pavir.5KG356800, Pavir.5KG359500, Pavir.5KG361700, Pavir.5KG363300, Pavir.5KG368500, Pavir.5KG371300, Pavir.5KG371400, Pavir.5KG376000, Pavir.5KG378800,
Pavir.5KG380400, Pavir.5KG386900, Pavir.5KG390600, Pavir.5KG390800, Pavir.5KG394600, Pavir.5KG409100, Pavir.5KG412500, Pavir.5KG417500, Pavir.5KG418400, Pavir.5KG418600, Pavir.5KG422000, Pavir.5KG422900, Pavir.5KG423400, Pavir.5KG425300, Pavir.5KG428500, Pavir.5KG433600, Pavir.5KG438800, Pavir.5KG440500, Pavir.5KG444300, Pavir.5KG444800, Pavir.5KG450500, Pavir.5KG453600, Pavir.5KG460100, Pavir.5KG461300, Pavir.5KG463300,
Pavir.5KG463400, Pavir.5KG467900, Pavir.5KG470100, Pavir.5KG474100, Pavir.5KG475400, Pavir.5KG476100, Pavir.5KG484100, Pavir.5KG484200, Pavir.5KG485200, Pavir.5KG486700, Pavir.5KG489800, Pavir.5KG490200, Pavir.5KG490700, Pavir.5KG491300, Pavir.5KG491400, Pavir.5KG494400, Pavir.5KG494500, Pavir.5KG497500, Pavir.5KG500100, Pavir.5KG500500, Pavir.5KG500700, Pavir.5KG500800, Pavir.5KG501500, Pavir.5KG501900, Pavir.5KG502400,
Pavir.5KG506700, Pavir.5KG508400, Pavir.5KG509700, Pavir.5KG514700, Pavir.5KG524800, Pavir.5KG525000, Pavir.5KG528100, Pavir.5KG535300, Pavir.5KG535500, Pavir.5KG537300, Pavir.5KG537400, Pavir.5KG538300, Pavir.5KG539700, Pavir.5KG539900, Pavir.5KG542700, Pavir.5KG544800, Pavir.5KG545900, Pavir.5KG549500, Pavir.5KG553200, Pavir.5KG554700, Pavir.5KG556300, Pavir.5KG556800, Pavir.5KG556900, Pavir.5KG557600, Pavir.5KG558300,
Pavir.5KG558400, Pavir.5KG560000, Pavir.5KG561900, Pavir.5KG563200, Pavir.5KG564500, Pavir.5KG566000, Pavir.5KG568700, Pavir.5KG570700, Pavir.5KG571100, Pavir.5KG574200, Pavir.5KG581300, Pavir.5KG581600, Pavir.5KG584000, Pavir.5KG585300, Pavir.5KG585400, Pavir.5KG585800, Pavir.5KG589700, Pavir.5KG590500, Pavir.5KG598400, Pavir.5KG600300, Pavir.5KG600600, Pavir.5KG601400, Pavir.5KG604800, Pavir.5KG604900, Pavir.5KG612500,
Pavir.5KG613600, Pavir.5KG614400, Pavir.5KG619200, Pavir.5KG620100, Pavir.5KG620900, Pavir.5KG623200, Pavir.5KG625800, Pavir.5KG626500, Pavir.5KG627300, Pavir.5KG627700, Pavir.5KG629000, Pavir.5KG629200, Pavir.5KG629900, Pavir.5KG630900, Pavir.5KG633300, Pavir.5KG633800, Pavir.5KG635000, Pavir.5KG636900, Pavir.5KG639200, Pavir.5KG647900, Pavir.5KG648600, Pavir.5KG653800, Pavir.5KG659100, Pavir.5KG661400, Pavir.5KG663800,
Pavir.5KG664200, Pavir.5KG667600, Pavir.5KG669400, Pavir.5KG670500, Pavir.5KG671000, Pavir.5KG673400, Pavir.5KG675300, Pavir.5KG675500, Pavir.5KG680100, Pavir.5KG681300, Pavir.5KG684600, Pavir.5KG685300, Pavir.5KG690300, Pavir.5KG692000, Pavir.5KG692300, Pavir.5KG696200, Pavir.5KG698400, Pavir.5KG699200, Pavir.5KG699600, Pavir.5KG699800, Pavir.5KG701900, Pavir.5KG702000, Pavir.5KG702200, Pavir.5KG702500, Pavir.5KG702800,
Pavir.5KG702900, Pavir.5KG703000, Pavir.5KG706500, Pavir.5KG706900, Pavir.5KG708500, Pavir.5KG709600, Pavir.5KG709700, Pavir.5KG710500, Pavir.5KG710700, Pavir.5KG711300, Pavir.5KG714300, Pavir.5KG715100, Pavir.5KG715300, Pavir.5KG716500, Pavir.5KG718200, Pavir.5KG721700, Pavir.5KG722400, Pavir.5KG722600, Pavir.5KG722700, Pavir.5KG723100, Pavir.5KG723200, Pavir.5KG723700, Pavir.5KG723800, Pavir.5KG724200, Pavir.5KG725000,
Pavir.5KG725400, Pavir.5KG725900, Pavir.5KG729200, Pavir.5KG729300, Pavir.5KG732000, Pavir.5KG732300, Pavir.5KG732500, Pavir.5KG741200, Pavir.5KG743000, Pavir.5KG748700, Pavir.5KG763500, Pavir.5KG766200, Pavir.5KG768700, Pavir.5KG771100, Pavir.5KG771900, Pavir.5KG775200, Pavir.5KG777500, Pavir.5NG000400, Pavir.5NG001100, Pavir.5NG003600, Pavir.5NG004600, Pavir.5NG007800, Pavir.5NG010700, Pavir.5NG016000, Pavir.5NG016300,
Pavir.5NG016900, Pavir.5NG018400, Pavir.5NG020400, Pavir.5NG021000, Pavir.5NG022800, Pavir.5NG024700, Pavir.5NG028100, Pavir.5NG031600, Pavir.5NG031800, Pavir.5NG032200, Pavir.5NG034100, Pavir.5NG035300, Pavir.5NG036200, Pavir.5NG036300, Pavir.5NG039100, Pavir.5NG044800, Pavir.5NG045900, Pavir.5NG046300, Pavir.5NG048400, Pavir.5NG048800, Pavir.5NG049100, Pavir.5NG049300, Pavir.5NG050100, Pavir.5NG051600, Pavir.5NG051800,
Pavir.5NG053900, Pavir.5NG061500, Pavir.5NG063400, Pavir.5NG066000, Pavir.5NG066700, Pavir.5NG067900, Pavir.5NG071600, Pavir.5NG071700, Pavir.5NG072300, Pavir.5NG075800, Pavir.5NG077100, Pavir.5NG078700, Pavir.5NG079300, Pavir.5NG079400, Pavir.5NG080400, Pavir.5NG081300, Pavir.5NG086000, Pavir.5NG087300, Pavir.5NG089700, Pavir.5NG093500, Pavir.5NG102000, Pavir.5NG102700, Pavir.5NG103300, Pavir.5NG106300, Pavir.5NG108700,
Pavir.5NG110400, Pavir.5NG110500, Pavir.5NG112100, Pavir.5NG112600, Pavir.5NG114000, Pavir.5NG116700, Pavir.5NG122700, Pavir.5NG123500, Pavir.5NG123600, Pavir.5NG127800, Pavir.5NG128200, Pavir.5NG132000, Pavir.5NG135100, Pavir.5NG135400, Pavir.5NG135700, Pavir.5NG147700, Pavir.5NG147800, Pavir.5NG149300, Pavir.5NG150200, Pavir.5NG150300, Pavir.5NG150400, Pavir.5NG151500, Pavir.5NG154100, Pavir.5NG154500, Pavir.5NG154900,
Pavir.5NG155300, Pavir.5NG155700, Pavir.5NG159400, Pavir.5NG159500, Pavir.5NG160900, Pavir.5NG164000, Pavir.5NG164100, Pavir.5NG170500, Pavir.5NG171600, Pavir.5NG176300, Pavir.5NG180200, Pavir.5NG182600, Pavir.5NG182900, Pavir.5NG184900, Pavir.5NG188000, Pavir.5NG188700, Pavir.5NG191100, Pavir.5NG191300, Pavir.5NG191500, Pavir.5NG194200, Pavir.5NG195100, Pavir.5NG195900, Pavir.5NG198000, Pavir.5NG198800, Pavir.5NG199100,
Pavir.5NG200500, Pavir.5NG200700, Pavir.5NG201000, Pavir.5NG202100, Pavir.5NG202200, Pavir.5NG204800, Pavir.5NG205500, Pavir.5NG209900, Pavir.5NG210500, Pavir.5NG210800, Pavir.5NG212900, Pavir.5NG217700, Pavir.5NG220400, Pavir.5NG240300, Pavir.5NG244100, Pavir.5NG246300, Pavir.5NG246400, Pavir.5NG247900, Pavir.5NG263300, Pavir.5NG265500, Pavir.5NG268200, Pavir.5NG269100, Pavir.5NG271700, Pavir.5NG278000, Pavir.5NG281600,
Pavir.5NG286800, Pavir.5NG289000, Pavir.5NG289500, Pavir.5NG293600, Pavir.5NG295000, Pavir.5NG296800, Pavir.5NG297200, Pavir.5NG299800, Pavir.5NG300500, Pavir.5NG307100, Pavir.5NG311700, Pavir.5NG318800, Pavir.5NG318900, Pavir.5NG320500, Pavir.5NG321400, Pavir.5NG326000, Pavir.5NG328200, Pavir.5NG328300, Pavir.5NG329200, Pavir.5NG330100, Pavir.5NG332500, Pavir.5NG335900, Pavir.5NG342000, Pavir.5NG343600, Pavir.5NG344400,
Pavir.5NG344600, Pavir.5NG361700, Pavir.5NG364900, Pavir.5NG366500, Pavir.5NG371800, Pavir.5NG372600, Pavir.5NG375100, Pavir.5NG375600, Pavir.5NG379000, Pavir.5NG384100, Pavir.5NG387200, Pavir.5NG390600, Pavir.5NG392900, Pavir.5NG393000, Pavir.5NG393300, Pavir.5NG394800, Pavir.5NG395500, Pavir.5NG395900, Pavir.5NG397300, Pavir.5NG404300, Pavir.5NG404500, Pavir.5NG408400, Pavir.5NG409000, Pavir.5NG413700, Pavir.5NG414600,
Pavir.5NG417700, Pavir.5NG420000, Pavir.5NG421000, Pavir.5NG423200, Pavir.5NG424000, Pavir.5NG426500, Pavir.5NG432300, Pavir.5NG433800, Pavir.5NG433900, Pavir.5NG435600, Pavir.5NG444200, Pavir.5NG444300, Pavir.5NG447900, Pavir.5NG449800, Pavir.5NG453900, Pavir.5NG454700, Pavir.5NG457500, Pavir.5NG457600, Pavir.5NG458600, Pavir.5NG459100, Pavir.5NG463600, Pavir.5NG464400, Pavir.5NG464500, Pavir.5NG465200, Pavir.5NG472100,
Pavir.5NG479100, Pavir.5NG481600, Pavir.5NG481900, Pavir.5NG484000, Pavir.5NG484700, Pavir.5NG484800, Pavir.5NG490000, Pavir.5NG490700, Pavir.5NG491000, Pavir.5NG493900, Pavir.5NG494700, Pavir.5NG494800, Pavir.5NG500100, Pavir.5NG500200, Pavir.5NG503200, Pavir.5NG504700, Pavir.5NG505000, Pavir.5NG506000, Pavir.5NG507600, Pavir.5NG508600, Pavir.5NG512000, Pavir.5NG515800, Pavir.5NG516800, Pavir.5NG519000, Pavir.5NG525700,
Pavir.5NG525800, Pavir.5NG526400, Pavir.5NG527100, Pavir.5NG528100, Pavir.5NG531800, Pavir.5NG538700, Pavir.5NG539500, Pavir.5NG542800, Pavir.5NG544300, Pavir.5NG546300, Pavir.5NG549200, Pavir.5NG551200, Pavir.5NG551300, Pavir.5NG552600, Pavir.5NG552800, Pavir.5NG554500, Pavir.5NG556200, Pavir.5NG557700, Pavir.5NG560400, Pavir.5NG560700, Pavir.5NG561600, Pavir.5NG562800, Pavir.5NG564700, Pavir.5NG565800, Pavir.5NG567900,
Pavir.5NG571200, Pavir.5NG571500, Pavir.5NG571600, Pavir.5NG572600, Pavir.5NG572700, Pavir.5NG573300, Pavir.5NG574100, Pavir.5NG580500, Pavir.5NG581500, Pavir.5NG582400, Pavir.5NG584100, Pavir.5NG584400, Pavir.5NG584500, Pavir.5NG585600, Pavir.5NG587500, Pavir.5NG587600, Pavir.5NG591000, Pavir.5NG592100, Pavir.5NG593700, Pavir.5NG596400, Pavir.5NG596500, Pavir.5NG597200, Pavir.5NG597900, Pavir.5NG598200, Pavir.5NG602800,
Pavir.5NG603100, Pavir.5NG604300, Pavir.5NG604900, Pavir.5NG605100, Pavir.5NG605800, Pavir.5NG605900, Pavir.5NG606000, Pavir.5NG606600, Pavir.5NG609900, Pavir.5NG611700, Pavir.5NG612500, Pavir.5NG612700, Pavir.5NG617500, Pavir.5NG618800, Pavir.5NG622100, Pavir.5NG630700, Pavir.5NG630800, Pavir.5NG632600, Pavir.5NG634600, Pavir.5NG634700, Pavir.5NG639200, Pavir.5NG640200, Pavir.6KG002500, Pavir.6KG007800, Pavir.6KG013100,
Pavir.6KG013200, Pavir.6KG021100, Pavir.6KG022200, Pavir.6KG024500, Pavir.6KG025500, Pavir.6KG028200, Pavir.6KG028300, Pavir.6KG029100, Pavir.6KG031800, Pavir.6KG034600, Pavir.6KG034700, Pavir.6KG037800, Pavir.6KG042100, Pavir.6KG044000, Pavir.6KG046700, Pavir.6KG048400, Pavir.6KG049400, Pavir.6KG050700, Pavir.6KG051000, Pavir.6KG052900, Pavir.6KG053000, Pavir.6KG054800, Pavir.6KG061300, Pavir.6KG065700, Pavir.6KG067500,
Pavir.6KG069200, Pavir.6KG070200, Pavir.6KG070900, Pavir.6KG075000, Pavir.6KG078100, Pavir.6KG082700, Pavir.6KG082800, Pavir.6KG082900, Pavir.6KG084500, Pavir.6KG086500, Pavir.6KG087000, Pavir.6KG090000, Pavir.6KG094000, Pavir.6KG096900, Pavir.6KG100900, Pavir.6KG104100, Pavir.6KG106100, Pavir.6KG106700, Pavir.6KG107300, Pavir.6KG111300, Pavir.6KG111400, Pavir.6KG113400, Pavir.6KG113500, Pavir.6KG118000, Pavir.6KG119000,
Pavir.6KG121000, Pavir.6KG127400, Pavir.6KG127600, Pavir.6KG132300, Pavir.6KG133100, Pavir.6KG136000, Pavir.6KG136200, Pavir.6KG136500, Pavir.6KG136800, Pavir.6KG139000, Pavir.6KG143200, Pavir.6KG143300, Pavir.6KG169900, Pavir.6KG170000, Pavir.6KG173400, Pavir.6KG175200, Pavir.6KG182300, Pavir.6KG183000, Pavir.6KG185700, Pavir.6KG191400, Pavir.6KG193800, Pavir.6KG196100, Pavir.6KG204500, Pavir.6KG205300, Pavir.6KG210500,
Pavir.6KG223900, Pavir.6KG232200, Pavir.6KG241200, Pavir.6KG248300, Pavir.6KG249900, Pavir.6KG250100, Pavir.6KG250300, Pavir.6KG250700, Pavir.6KG250900, Pavir.6KG253700, Pavir.6KG257000, Pavir.6KG259700, Pavir.6KG265100, Pavir.6KG266700, Pavir.6KG269100, Pavir.6KG269200, Pavir.6KG270700, Pavir.6KG276100, Pavir.6KG277900, Pavir.6KG278200, Pavir.6KG280100, Pavir.6KG283300, Pavir.6KG287400, Pavir.6KG293800, Pavir.6KG296100,
Pavir.6KG299000, Pavir.6KG302600, Pavir.6KG304100, Pavir.6KG304800, Pavir.6KG309300, Pavir.6KG313100, Pavir.6KG313900, Pavir.6KG314100, Pavir.6KG316100, Pavir.6KG317300, Pavir.6KG319000, Pavir.6KG322000, Pavir.6KG325400, Pavir.6KG329000, Pavir.6KG331500, Pavir.6KG333300, Pavir.6KG335500, Pavir.6KG336100, Pavir.6KG337300, Pavir.6KG337400, Pavir.6KG338000, Pavir.6KG339100, Pavir.6KG341800, Pavir.6KG342400, Pavir.6KG344100,
Pavir.6KG347900, Pavir.6KG351500, Pavir.6KG352600, Pavir.6KG353100, Pavir.6KG356600, Pavir.6KG358700, Pavir.6KG360900, Pavir.6KG361100, Pavir.6KG362000, Pavir.6KG364000, Pavir.6KG364400, Pavir.6KG367400, Pavir.6KG368200, Pavir.6KG374700, Pavir.6KG374800, Pavir.6KG376200, Pavir.6KG378400, Pavir.6KG379000, Pavir.6KG379800, Pavir.6KG380500, Pavir.6KG383100, Pavir.6KG384100, Pavir.6KG384200, Pavir.6KG390900, Pavir.6KG402400,
Pavir.6KG402900, Pavir.6KG403000, Pavir.6KG404700, Pavir.6KG411800, Pavir.6KG413000, Pavir.6KG415000, Pavir.6KG415800, Pavir.6NG003400, Pavir.6NG004900, Pavir.6NG009400, Pavir.6NG011600, Pavir.6NG019200, Pavir.6NG019500, Pavir.6NG020300, Pavir.6NG020600, Pavir.6NG021600, Pavir.6NG024600, Pavir.6NG030800, Pavir.6NG030900, Pavir.6NG033500, Pavir.6NG033900, Pavir.6NG034000, Pavir.6NG034800, Pavir.6NG036600, Pavir.6NG038600,
Pavir.6NG046700, Pavir.6NG046800, Pavir.6NG048900, Pavir.6NG050900, Pavir.6NG052400, Pavir.6NG052600, Pavir.6NG052800, Pavir.6NG055900, Pavir.6NG056000, Pavir.6NG056200, Pavir.6NG061600, Pavir.6NG061800, Pavir.6NG066400, Pavir.6NG070000, Pavir.6NG072400, Pavir.6NG073900, Pavir.6NG074900, Pavir.6NG078900, Pavir.6NG092100, Pavir.6NG093000, Pavir.6NG096200, Pavir.6NG097200, Pavir.6NG105900, Pavir.6NG109700, Pavir.6NG119500,
Pavir.6NG119800, Pavir.6NG126700, Pavir.6NG137200, Pavir.6NG137800, Pavir.6NG138400, Pavir.6NG140700, Pavir.6NG145500, Pavir.6NG158700, Pavir.6NG160400, Pavir.6NG161600, Pavir.6NG164500, Pavir.6NG172700, Pavir.6NG180100, Pavir.6NG180600, Pavir.6NG181500, Pavir.6NG188600, Pavir.6NG203700, Pavir.6NG205200, Pavir.6NG206100, Pavir.6NG213600, Pavir.6NG215700, Pavir.6NG218300, Pavir.6NG226100, Pavir.6NG233800, Pavir.6NG235000,
Pavir.6NG238300, Pavir.6NG240600, Pavir.6NG242100, Pavir.6NG244600, Pavir.6NG250200, Pavir.6NG253600, Pavir.6NG257500, Pavir.6NG258900, Pavir.6NG267900, Pavir.6NG268100, Pavir.6NG268600, Pavir.6NG269500, Pavir.6NG273800, Pavir.6NG274700, Pavir.6NG279600, Pavir.6NG280100, Pavir.6NG280800, Pavir.6NG281200, Pavir.6NG281500, Pavir.6NG283000, Pavir.6NG283200, Pavir.6NG283600, Pavir.6NG284000, Pavir.6NG284400, Pavir.6NG289800,
Pavir.6NG291500, Pavir.6NG295700, Pavir.6NG295800, Pavir.6NG296800, Pavir.6NG300200, Pavir.6NG300300, Pavir.6NG301400, Pavir.6NG303900, Pavir.6NG306300, Pavir.6NG306400, Pavir.6NG308100, Pavir.6NG308200, Pavir.6NG309500, Pavir.6NG312700, Pavir.6NG314600, Pavir.6NG314700, Pavir.6NG315100, Pavir.6NG316300, Pavir.6NG317000, Pavir.6NG317500, Pavir.6NG317600, Pavir.6NG321900, Pavir.6NG326400, Pavir.6NG327200, Pavir.6NG335900,
Pavir.6NG338400, Pavir.6NG339800, Pavir.6NG340000, Pavir.6NG340600, Pavir.6NG341200, Pavir.6NG341600, Pavir.6NG342200, Pavir.6NG349900, Pavir.6NG350000, Pavir.6NG351500, Pavir.6NG352200, Pavir.6NG352600, Pavir.6NG352900, Pavir.6NG353100, Pavir.6NG353400, Pavir.6NG356200, Pavir.6NG358300, Pavir.6NG360300, Pavir.6NG361000, Pavir.6NG362000, Pavir.6NG364800, Pavir.7KG004400, Pavir.7KG010300, Pavir.7KG020600, Pavir.7KG022100,
Pavir.7KG041700, Pavir.7KG044200, Pavir.7KG045300, Pavir.7KG045400, Pavir.7KG045900, Pavir.7KG049900, Pavir.7KG051100, Pavir.7KG059800, Pavir.7KG072500, Pavir.7KG077100, Pavir.7KG078900, Pavir.7KG082100, Pavir.7KG083700, Pavir.7KG083800, Pavir.7KG084800, Pavir.7KG093400, Pavir.7KG103000, Pavir.7KG106700, Pavir.7KG110300, Pavir.7KG121400, Pavir.7KG123500, Pavir.7KG130900, Pavir.7KG131100, Pavir.7KG133800, Pavir.7KG136100
